Butanoate metabolism in Romboutsia lituseburensis DSM 797

Class: Lipid metabolism. Proteins placed by automatic annotation (unreviewed entries).

Other members. Genes: SAMN04515677_103238 (A0A1G9MJ49)
